Ubiquinone biosynthesis in Caenorhabditis elegans

Class: Cofactor biosynthesis. Proteins placed by automatic annotation (unreviewed entries).

Member: 3-demethylubiquinol 3-O-methyltransferase (EC 2.1.1.64); polyprenyldihydroxybenzoate methyltransferase (EC 2.1.1.114). Genes: coq-3 (CELE_Y57G11C.11, O18235)
  a 3-demethylubiquinol + S-adenosyl-L-methionine = a ubiquinol + S-adenosyl-L-homocysteine + H(+) [RHEA:44380]
  a 3-demethylubiquinone + S-adenosyl-L-methionine = a ubiquinone + S-adenosyl-L-homocysteine [RHEA:81215]
  a 3,4-dihydroxy-5-(all-trans-polyprenyl)benzoate + S-adenosyl-L-methionine = a 4-hydroxy-3-methoxy-5-(all-trans-polyprenyl)benzoate + S-adenosyl-L-homocysteine + H(+) [RHEA:44452]
